# DNA damage response > DNA repair polymerase activities > DNA polymerase zeta heterodimer > catalytic subunit REV3

Organism: Medicago truncatula
Source: MapMan bin assignment (PLAZA 5.0)

Genes assigned to this bin (1):
- Medtr7g113380

Identifier: 14.2.6.1
Parent bin: DNA damage response > DNA repair polymerase activities > DNA polymerase zeta heterodimer
